Organism: Gossypium tomentosum. Proteins placed by automatic annotation (unreviewed entries).

Sub-pathway: L-serine from 3-phospho-D-glycerate
Step 1 of 3: phosphoglycerate dehydrogenase (EC 1.1.1.95). Genes: ES332_D13G047500v1 (A0A5D2HT75), ES332_D12G024700v1 (A0A5D2I4L6), ES332_D06G026400v1 (A0A5D2KD80), ES332_D04G197300v1 (A0A5D2LGD2), ES332_A13G048500v1 (A0A5D2MH01), ES332_A12G023900v1 (A0A5D2MRL4), ES332_A06G024100v1 (A0A5D2PYD1), ES332_A04G159400v1 (A0A5D2R1Z1)
  (2R)-3-phosphoglycerate + NAD(+) = 3-phosphooxypyruvate + NADH + H(+) [RHEA:12641]
Step 2 of 3: phosphoserine transaminase (EC 2.6.1.52). Genes: ES332_D07G205900v1 (A0A5D2KC46), ES332_A07G198200v1 (A0A5D2PV12)
  O-phospho-L-serine + 2-oxoglutarate = 3-phosphooxypyruvate + L-glutamate [RHEA:14329]
  4-(phosphooxy)-L-threonine + 2-oxoglutarate = (R)-3-hydroxy-2-oxo-4-phosphooxybutanoate + L-glutamate [RHEA:16573]
Step 3 of 3: phosphoserine phosphatase (EC 3.1.3.3). Genes: ES332_D07G080400v1 (A0A5D2K5H6), ES332_A07G079900v1 (A0A5D2PQ47)
  O-phospho-L-serine + H2O = L-serine + phosphate [RHEA:21208]

Pathway: L-serine biosynthesis (amino-acid biosynthesis) in Gossypium tomentosum.
